Organism: Anopheles christyi. Proteins placed by automatic annotation (unreviewed entries).

Other members. Genes: ACHR002563 (A0A182JVN1), ACHR003809 (A0A182JZ77), ACHR005806 (A0A182K4X1), ACHR008589 (A0A182KCV2), ACHR014956 (A0A240PP78)

Pathway: oxidative phosphorylation (energy metabolism) in Anopheles christyi.
